Acetyl-CoA biosynthesis in Cryptosporangium arvum DSM 44712

Class: Metabolic intermediate biosynthesis. Proteins placed by automatic annotation (unreviewed entries).

Sub-pathway: acetyl-CoA from acetate
Step 1 of 2: acetate kinase (EC 2.7.2.1). Genes: ackA (CryarDRAFT_2829, A0A010YNG2), ackA (CryarDRAFT_1362, A0A010YYL5)
  acetate + ATP = acetyl phosphate + ADP [RHEA:11352]
Step 2 of 2: phosphate acetyltransferase (EC 2.3.1.8). Genes: CryarDRAFT_1363 (A0A010ZNP4)
  acetyl-CoA + phosphate = acetyl phosphate + CoA [RHEA:19521]
